Organism: Brachypodium distachyon
Source: MapMan bin assignment (PLAZA 5.0)

Genes assigned to this bin (2):
- Bradi1g68631
- LOC100826613 (elongator complex protein 3)

MapMan bin: RNA biosynthesis > RNA polymerase II-dependent transcription > transcription elongation > ELONGATOR transcription elongation complex > component ELP3
Identifier: 15.3.5.2.3
Parent bin: RNA biosynthesis > RNA polymerase II-dependent transcription > transcription elongation > ELONGATOR transcription elongation complex
